Carnitine metabolism in Thalassospira mesophila

Class: Amine and polyamine metabolism. Proteins placed by automatic annotation (unreviewed entries).

Member: carnitine 3-dehydrogenase (EC 1.1.1.108). Genes: TMES_18515 (A0A1Y2KVY1)
  carnitine + NAD(+) = 3-dehydrocarnitine + NADH + H(+) [RHEA:19265]
